Gut microbiome atlas model msp_1150: Pentose phosphate pathway
Organism: unclassified Ruminococcaceae (metagenomic species pangenome msp_1150)
9 reactions.
The model file names no subsystems; reactions are grouped by the subsystem or pathway that their identifiers have in BiGG, VMH, KEGG or MetaCyc, so a group may be only a fragment of its pathway.

1. ATP:D-ribose 5-phosphotransferase, EC 2.7.1.15
   ATP + D-Ribose -> ADP + ribose-5-phosphate  (cytosol)

2. ATP:D-ribose-5-phosphate pyrophosphotransferase, EC 2.7.6.1
   ATP + ribose-5-phosphate -> AMP + PRPP  (cytosol)

3. D-Ribose-5-phosphate ketol-isomerase, EC 5.3.1.6
   ribose-5-phosphate <-> D-Ribulose5-phosphate  (cytosol)

4. D-Ribose 1,5-phosphomutase, EC 5.4.2.2, 5.4.2.7
   Ribose 1-phosphate <-> ribose-5-phosphate  (cytosol)

5. 2-Deoxy-D-ribose-5-phosphate acetaldehyde-lyase, EC 4.1.2.4
   deoxyribose-5-phosphate <-> Acetaldehyde + Glyceraldehyde3-phosphate  (cytosol)

6. Sedoheptulose-7-phosphate:D-glyceraldehyde-3-phosphate, EC 2.2.1.1
   Glyceraldehyde3-phosphate + Sedoheptulose7-phosphate -> ribose-5-phosphate + D-Xylulose5-phosphate  (cytosol)

7. 2-dehydro-3-deoxy-D-gluconate-6-phosphate, EC 4.1.2.14
   2-Keto-3-deoxy-6-phosphogluconate <-> Pyruvate + Glyceraldehyde3-phosphate  (cytosol)

8. ATP:2-dehydro-3-deoxy-D-gluconate 6-phosphotransferase, EC 2.7.1.45
   ATP + 2-keto-3-deoxygluconate -> ADP + 2-Keto-3-deoxy-6-phosphogluconate  (cytosol)

9. Deoxyribokinase, EC 2.7.1.15
   ADP + deoxyribose-5-phosphate <-> ATP + Thyminose  (cytosol)